Pentose phosphate pathway in Aeromonas molluscorum 848

Class: Carbohydrate degradation. Proteins placed by automatic annotation (unreviewed entries).

Sub-pathway: D-ribose 5-phosphate from D-ribulose 5-phosphate (non-oxidative stage)
Step 1 of 1: ribose-5-phosphate isomerase (EC 5.3.1.6). Genes: rpiA (G113_09150, R1F6N5)
  aldehydo-D-ribose 5-phosphate = D-ribulose 5-phosphate [RHEA:14657]

Sub-pathway: D-glyceraldehyde 3-phosphate and beta-D-fructose 6-phosphate from D-ribose 5-phosphate and D-xylulose 5-phosphate (non-oxidative stage)
Step 2 of 3: transaldolase (EC 2.2.1.2). Genes: tal (G113_17991, R1H5H4)
  D-sedoheptulose 7-phosphate + D-glyceraldehyde 3-phosphate = D-erythrose 4-phosphate + beta-D-fructose 6-phosphate [RHEA:17053]
